EMBL GEMs Negativicoccus massiliensis AT7: Transport, Inner Membrane
Organism: Negativicoccus massiliensis AT7
76 reactions and 26 genes.
The model file names no subsystems; reactions are grouped by the subsystem or pathway that their identifiers have in BiGG, VMH, KEGG or MetaCyc, so a group may be only a fragment of its pathway.

reaction | equation | compartment | EC | gene rule | PMID
1,2 diacylglycerol transport via flipping (periplasm to cytoplasm, n-C14:0) | 1,2-Diacyl-sn-glycerol (ditetradecanoyl, n-C14:0) [periplasm] → 1,2-Diacyl-sn-glycerol (ditetradecanoyl, n-C14:0) [cytosol] | several | - | - | -
1,2 diacylglycerol transport via flipping (periplasm to cytoplasm, n-C14:1) | 1,2-Diacyl-sn-glycerol (ditetradec-7-enoyl, n-C14:1) [periplasm] → 1,2-Diacyl-sn-glycerol (ditetradec-7-enoyl, n-C14:1) [cytosol] | several | - | - | -
1,2 diacylglycerol transport via flipping (periplasm to cytoplasm, n-C16:1) | 1,2-Diacyl-sn-glycerol (dihexadec-9-enoyl, n-C16:1) [periplasm] → 1,2-Diacyl-sn-glycerol (dihexadec-9-enoyl, n-C16:1) [cytosol] | several | - | - | -
2-Acyl-sn-glycero-3-phosphatidate (n-C16:1) transporter via facilitated diffusion (periplasm) | 2-hexadec-9-enoyl-sn-glycerol 3-phosphate [periplasm] → 2-hexadec-9-enoyl-sn-glycerol 3-phosphate [cytosol] | several | - | - | -
2-Acyl-sn-glycero-3-phosphoethanolamine (n-C14:1) transporter via facilitated diffusion (periplasm) | 2-Acyl-sn-glycero-3-phosphoethanolamine (n-C14:1) [periplasm] → 2-Acyl-sn-glycero-3-phosphoethanolamine (n-C14:1) [cytosol] | several | - | - | -
2-Acyl-sn-glycero-3-phosphoglycerol (n-C12:0) transporter via facilitated diffusion (periplasm) | 2-Acyl-sn-glycero-3-phosphoglycerol (n-C12:0) [periplasm] → 2-Acyl-sn-glycero-3-phosphoglycerol (n-C12:0) [cytosol] | several | - | - | -
2-Acyl-sn-glycero-3-phosphoglycerol (n-C14:0) transporter via facilitated diffusion (periplasm) | 2-Acyl-sn-glycero-3-phosphoglycerol (n-C14:0) [periplasm] → 2-Acyl-sn-glycero-3-phosphoglycerol (n-C14:0) [cytosol] | several | - | - | -
2-Acyl-sn-glycero-3-phosphoglycerol (n-C14:1) transporter via facilitated diffusion (periplasm) | 2-Acyl-sn-glycero-3-phosphoglycerol (n-C14:1) [periplasm] → 2-Acyl-sn-glycero-3-phosphoglycerol (n-C14:1) [cytosol] | several | - | - | -
2-Acyl-sn-glycero-3-phosphoglycerol (n-C16:0) transporter via facilitated diffusion (periplasm) | 2-Acyl-sn-glycero-3-phosphoglycerol (n-C16:0) [periplasm] → 2-Acyl-sn-glycero-3-phosphoglycerol (n-C16:0) [cytosol] | several | - | - | -
2-Acyl-sn-glycero-3-phosphoglycerol (n-C18:0) transporter via facilitated diffusion (periplasm) | 2-Acyl-sn-glycero-3-phosphoglycerol (n-C18:0) [periplasm] → 2-Acyl-sn-glycero-3-phosphoglycerol (n-C18:0) [cytosol] | several | - | - | -
2-oxobutanoate transport out via proton symport (periplasm) | 2-Oxobutanoate [cytosol] + H+ [cytosol] → H+ [periplasm] + 2-Oxobutanoate [periplasm] | several | - | - | -
3OXOADPt LPAREN pp RPAREN | H+ [periplasm] + 3-Oxoadipate [periplasm] ⇌ H+ [cytosol] + 3-Oxoadipate [cytosol] | several | - | - | -
Adenine transport via proton symport (reversible) (periplasm) | Adenine [periplasm] + H+ [periplasm] ⇌ Adenine [cytosol] + H+ [cytosol] | several | - | WP_075939217.1 | -
D-alanyl-D-alanine (DalaDala) transport via ABC system (periplasm) | ATP [cytosol] + H2O [cytosol] + D-Alanyl-D-alanine [periplasm] → ADP [cytosol] + D-Alanyl-D-alanine [cytosol] + H+ [cytosol] + Phosphate [cytosol] | several | - | - | -
L-alanine transport in via sodium symport (periplasm) | L-Alanine [periplasm] + Sodium [periplasm] → L-Alanine [cytosol] + Sodium [cytosol] | several | - | WP_075939365.1 | -
L-arginine transport via ABC system (periplasm) | ATP [cytosol] + H2O [cytosol] + L-Arginine [periplasm] → ADP [cytosol] + L-Arginine [cytosol] + H+ [cytosol] + Phosphate [cytosol] | several | 3.6.3.21 | WP_075938689.1 and WP_075939206.1 | -
Arsenite transporter via sodium antiport (periplasm) | Arsenite [cytosol] + Sodium [periplasm] → Sodium [cytosol] + Arsenite [periplasm] | several | - | WP_075939481.1 | -
L-aspartate transport in via proton symport (periplasm) | L-Aspartate [periplasm] + H+ [periplasm] → L-Aspartate [cytosol] + H+ [cytosol] | several | - | WP_075939332.1 | -
Copper transport via ABC system (periplasm) | ATP [cytosol] + H2O [cytosol] + Cu2+ [periplasm] → ADP [cytosol] + Cu2+ [cytosol] + H+ [cytosol] + Phosphate [cytosol] | several | 3.6.3.4 | WP_075938982.1 and WP_075939440.1 and WP_083631675.1 | -
L-cysteine uptake via ABC system (periplasm) | ATP [cytosol] + H2O [cytosol] + L-Cysteine [periplasm] → ADP [cytosol] + L-Cysteine [cytosol] + H+ [cytosol] + Phosphate [cytosol] | several | 3.6.3.21 | WP_075939206.1 and WP_075939207.1 and WP_075939208.1 | -
Iron (II) transport via ABC system (GTP) (periplasm) | GTP [cytosol] + H2O [cytosol] + Fe2+ [periplasm] → Fe2+ [cytosol] + GDP [cytosol] + H+ [cytosol] + Phosphate [cytosol] | several | - | WP_075938705.1 | -
Iron (III) transport via ABC system (GTP) (periplasm) | GTP [cytosol] + H2O [cytosol] + Fe3+ [periplasm] → Fe3+ [cytosol] + GDP [cytosol] + H+ [cytosol] + Phosphate [cytosol] | several | - | WP_075938705.1 | -
Fumarate transport via proton symport (3 H) (periplasm) | Fumarate [periplasm] + 3 H+ [periplasm] → Fumarate [cytosol] + 3 H+ [cytosol] | several | - | WP_083631607.1 | -
Succinate:fumarate antiporter (periplasm) | Succinate [cytosol] + Fumarate [periplasm] ⇌ Fumarate [cytosol] + Succinate [periplasm] | several | - | WP_083631607.1 | -
D-glucuronate transport via proton symport, reversible (periplasm) | D-Glucuronate [periplasm] + H+ [periplasm] ⇌ D-Glucuronate [cytosol] + H+ [cytosol] | several | - | WP_075939491.1 | -
L-glutamate transport via proton symport, reversible (periplasm) | L-Glutamate [periplasm] + H+ [periplasm] ⇌ L-Glutamate [cytosol] + H+ [cytosol] | several | - | WP_075939332.1 | -
Sn-Glycerol 3-phosphate transport via ABC system (periplasm) | ATP [cytosol] + H2O [cytosol] + Glycerol 3-phosphate [periplasm] → ADP [cytosol] + Glycerol 3-phosphate [cytosol] + H+ [cytosol] + Phosphate [cytosol] | several | 3.6.3.20 | - | -
Glycerol transport via channel (periplasm) | Glycerol [cytosol] ⇌ Glycerol [periplasm] | several | - | none (spontaneous) | -
Glycine transport in via sodium symport (periplasm) | Glycine [periplasm] + Sodium [periplasm] → Glycine [cytosol] + Sodium [cytosol] | several | - | WP_075939365.1 | -
H2O transport via diffusion (periplasm) | H2O [periplasm] ⇌ H2O [cytosol] | several | - | none (spontaneous) | -
L-histidine transport via ABC system (periplasm) | ATP [cytosol] + H2O [cytosol] + L-Histidine [periplasm] → ADP [cytosol] + H+ [cytosol] + L-Histidine [cytosol] + Phosphate [cytosol] | several | 3.6.3.21 | WP_075938689.1 and WP_075939206.1 | -
L-histidine reversible transport via proton symport (periplasm) | H+ [periplasm] + L-Histidine [periplasm] ⇌ H+ [cytosol] + L-Histidine [cytosol] | several | - | - | -
Indole transport via proton symport, irreversible (periplasm) | H+ [cytosol] + Indole [cytosol] → H+ [periplasm] + Indole [periplasm] | several | - | WP_075938620.1 or (WP_075938620.1 and WP_075938621.1) | -
KDO(2)-lipid IV A transport via ABC system (periplasm) | ATP [cytosol] + H2O [cytosol] + KDO(2)-lipid IV(A) [cytosol] → ADP [cytosol] + H+ [cytosol] + Phosphate [cytosol] + KDO(2)-lipid IV(A) [periplasm] | several | - | WP_075938543.1 or WP_075938566.1 or WP_075938772.1 | -
L-lysine transport via ABC system (periplasm) | ATP [cytosol] + H2O [cytosol] + L-Lysine [periplasm] → ADP [cytosol] + H+ [cytosol] + L-Lysine [cytosol] + Phosphate [cytosol] | several | 3.6.3.21 | WP_075938689.1 and WP_075939206.1 | -
L-lysine transport in via proton symport (periplasm) | H+ [periplasm] + L-Lysine [periplasm] → H+ [cytosol] + L-Lysine [cytosol] | several | - | WP_075939282.1 | -
Phosphatidate transport via ABC system (n-C14:0, periplasm) | ATP [cytosol] + H2O [cytosol] + 1,2-ditetradecanoyl-sn-glycerol 3-phosphate [cytosol] → ADP [cytosol] + H+ [cytosol] + Phosphate [cytosol] + 1,2-ditetradecanoyl-sn-glycerol 3-phosphate [periplasm] | several | - | WP_075938543.1 or WP_075938566.1 or WP_075938772.1 | -
Phosphatidate transport via ABC system (n-C14:1, periplasm) | ATP [cytosol] + H2O [cytosol] + 1,2-ditetradec-7-enoyl-sn-glycerol 3-phosphate [cytosol] → ADP [cytosol] + H+ [cytosol] + Phosphate [cytosol] + 1,2-ditetradec-7-enoyl-sn-glycerol 3-phosphate [periplasm] | several | - | WP_075938543.1 or WP_075938566.1 or WP_075938772.1 | -
Phosphatidate transport via ABC system (n-C16:0, periplasm) | ATP [cytosol] + H2O [cytosol] + 1,2-dihexadecanoyl-sn-glycerol 3-phosphate [cytosol] → ADP [cytosol] + H+ [cytosol] + Phosphate [cytosol] + 1,2-dihexadecanoyl-sn-glycerol 3-phosphate [periplasm] | several | - | WP_075938543.1 or WP_075938566.1 or WP_075938772.1 | -
Phosphatidate transport via ABC system (n-C16:1, periplasm) | ATP [cytosol] + H2O [cytosol] + 1,2-dihexadec-9-enoyl-sn-glycerol 3-phosphate [cytosol] → ADP [cytosol] + H+ [cytosol] + Phosphate [cytosol] + 1,2-dihexadec-9-enoyl-sn-glycerol 3-phosphate [periplasm] | several | - | WP_075938543.1 or WP_075938566.1 or WP_075938772.1 | -
Phosphatidate transport via ABC system (n-C18:1, periplasm) | ATP [cytosol] + H2O [cytosol] + 1,2-dioctadec-11-enoyl-sn-glycerol 3-phosphate [cytosol] → ADP [cytosol] + H+ [cytosol] + Phosphate [cytosol] + 1,2-dioctadec-11-enoyl-sn-glycerol 3-phosphate [periplasm] | several | - | WP_075938543.1 or WP_075938566.1 or WP_075938772.1 | -
Phosphatidylethanolamine transport via ABC system (n-C12:0, periplasm) | ATP [cytosol] + H2O [cytosol] + Phosphatidylethanolamine (didodecanoyl, n-C12:0) [cytosol] → ADP [cytosol] + H+ [cytosol] + Phosphate [cytosol] + Phosphatidylethanolamine (didodecanoyl, n-C12:0) [periplasm] | several | - | WP_075938543.1 or WP_075938566.1 or WP_075938772.1 | -
Phosphatidylethanolamine transport via ABC system (n-C14:0, periplasm) | ATP [cytosol] + H2O [cytosol] + Phosphatidylethanolamine (ditetradecanoyl, n-C14:0) [cytosol] → ADP [cytosol] + H+ [cytosol] + Phosphate [cytosol] + Phosphatidylethanolamine (ditetradecanoyl, n-C14:0) [periplasm] | several | - | WP_075938543.1 or WP_075938566.1 or WP_075938772.1 | -
Phosphatidylethanolamine transport via ABC system (n-C14:1, periplasm) | ATP [cytosol] + H2O [cytosol] + Phosphatidylethanolamine (ditetradec-7-enoyl, n-C14:1) [cytosol] → ADP [cytosol] + H+ [cytosol] + Phosphate [cytosol] + Phosphatidylethanolamine (ditetradec-7-enoyl, n-C14:1) [periplasm] | several | - | WP_075938543.1 or WP_075938566.1 or WP_075938772.1 | -
Phosphatidylethanolamine transport via ABC system (n-C16:0, periplasm) | ATP [cytosol] + H2O [cytosol] + Phosphatidylethanolamine (dihexadecanoyl, n-C16:0) [cytosol] → ADP [cytosol] + H+ [cytosol] + Phosphate [cytosol] + Phosphatidylethanolamine (dihexadecanoyl, n-C16:0) [periplasm] | several | - | WP_075938543.1 or WP_075938566.1 or WP_075938772.1 | -
Phosphatidylethanolamine transport via ABC system (n-C16:1, periplasm) | ATP [cytosol] + H2O [cytosol] + Phosphatidylethanolamine (dihexadec-9enoyl, n-C16:1) [cytosol] → ADP [cytosol] + H+ [cytosol] + Phosphate [cytosol] + Phosphatidylethanolamine (dihexadec-9enoyl, n-C16:1) [periplasm] | several | - | WP_075938543.1 or WP_075938566.1 or WP_075938772.1 | -
Phosphatidylethanolamine transport via ABC system (n-C18:0, periplasm) | ATP [cytosol] + H2O [cytosol] + Phosphatidylethanolamine (dioctadecanoyl, n-C18:0) [cytosol] → ADP [cytosol] + H+ [cytosol] + Phosphate [cytosol] + Phosphatidylethanolamine (dioctadecanoyl, n-C18:0) [periplasm] | several | - | WP_075938543.1 or WP_075938566.1 or WP_075938772.1 | -
Phosphatidylethanolamine transport via ABC system (n-C18:1, periplasm) | ATP [cytosol] + H2O [cytosol] + Phosphatidylethanolamine (dioctadec-11-enoyl, n-C18:1) [cytosol] → ADP [cytosol] + H+ [cytosol] + Phosphate [cytosol] + Phosphatidylethanolamine (dioctadec-11-enoyl, n-C18:1) [periplasm] | several | - | WP_075938543.1 or WP_075938566.1 or WP_075938772.1 | -
Phosphatidylglycerol transport via ABC system (n-C12:0, periplasm) | ATP [cytosol] + H2O [cytosol] + Phosphatidylglycerol (didodecanoyl, n-C12:0) [cytosol] → ADP [cytosol] + H+ [cytosol] + Phosphate [cytosol] + Phosphatidylglycerol (didodecanoyl, n-C12:0) [periplasm] | several | - | WP_075938543.1 or WP_075938566.1 or WP_075938772.1 | -
Phosphatidylglycerol transport via ABC system (n-C14:0, periplasm) | ATP [cytosol] + H2O [cytosol] + Phosphatidylglycerol (ditetradecanoyl, n-C14:0) [cytosol] → ADP [cytosol] + H+ [cytosol] + Phosphate [cytosol] + Phosphatidylglycerol (ditetradecanoyl, n-C14:0) [periplasm] | several | - | WP_075938543.1 or WP_075938566.1 or WP_075938772.1 | -
Phosphatidylglycerol transport via ABC system (n-C14:1, periplasm) | ATP [cytosol] + H2O [cytosol] + Phosphatidylglycerol (ditetradec-7-enoyl, n-C14:1) [cytosol] → ADP [cytosol] + H+ [cytosol] + Phosphate [cytosol] + Phosphatidylglycerol (ditetradec-7-enoyl, n-C14:1) [periplasm] | several | - | WP_075938543.1 or WP_075938566.1 or WP_075938772.1 | -
Phosphatidylglycerol transport via ABC system (n-C16:0, periplasm) | ATP [cytosol] + H2O [cytosol] + Phosphatidylglycerol (dihexadecanoyl, n-C16:0) [cytosol] → ADP [cytosol] + H+ [cytosol] + Phosphate [cytosol] + Phosphatidylglycerol (dihexadecanoyl, n-C16:0) [periplasm] | several | - | WP_075938543.1 or WP_075938566.1 or WP_075938772.1 | -
Phosphatidylglycerol transport via ABC system (n-C16:1, periplasm) | ATP [cytosol] + H2O [cytosol] + Phosphatidylglycerol (dihexadec-9-enoyl, n-C16:1) [cytosol] → ADP [cytosol] + H+ [cytosol] + Phosphate [cytosol] + Phosphatidylglycerol (dihexadec-9-enoyl, n-C16:1) [periplasm] | several | - | WP_075938543.1 or WP_075938566.1 or WP_075938772.1 | -
Phosphatidylglycerol transport via ABC system (n-C18:0, periplasm) | ATP [cytosol] + H2O [cytosol] + Phosphatidylglycerol (dioctadecanoyl, n-C18:0) [cytosol] → ADP [cytosol] + H+ [cytosol] + Phosphate [cytosol] + Phosphatidylglycerol (dioctadecanoyl, n-C18:0) [periplasm] | several | - | WP_075938543.1 or WP_075938566.1 or WP_075938772.1 | -
Phosphatidylglycerol transport via ABC system (n-C18:1, periplasm) | ATP [cytosol] + H2O [cytosol] + Phosphatidylglycerol (dioctadec-11-enoyl, n-C18:1) [cytosol] → ADP [cytosol] + H+ [cytosol] + Phosphate [cytosol] + Phosphatidylglycerol (dioctadec-11-enoyl, n-C18:1) [periplasm] | several | - | WP_075938543.1 or WP_075938566.1 or WP_075938772.1 | -
Phosphatidylglycerophosphate transport via ABC system (n-C12:0, periplasm) | ATP [cytosol] + H2O [cytosol] + Phosphatidylglycerophosphate (didodecanoyl, n-C12:0) [cytosol] → ADP [cytosol] + H+ [cytosol] + Phosphate [cytosol] + Phosphatidylglycerophosphate (didodecanoyl, n-C12:0) [periplasm] | several | - | WP_075938543.1 or WP_075938566.1 or WP_075938772.1 | -
Phosphatidylglycerophosphate transport via ABC system (n-C14:0, periplasm) | ATP [cytosol] + H2O [cytosol] + Phosphatidylglycerophosphate (ditetradecanoyl, n-C14:0) [cytosol] → ADP [cytosol] + H+ [cytosol] + Phosphate [cytosol] + Phosphatidylglycerophosphate (ditetradecanoyl, n-C14:0) [periplasm] | several | - | WP_075938543.1 or WP_075938566.1 or WP_075938772.1 | -
Phosphatidylglycerophosphate transport via ABC system (n-C14:1, periplasm) | ATP [cytosol] + H2O [cytosol] + Phosphatidylglycerophosphate (ditetradec-7-enoyl, n-C14:1) [cytosol] → ADP [cytosol] + H+ [cytosol] + Phosphate [cytosol] + Phosphatidylglycerophosphate (ditetradec-7-enoyl, n-C14:1) [periplasm] | several | - | WP_075938543.1 or WP_075938566.1 or WP_075938772.1 | -
Phosphatidylglycerophosphate transport via ABC system (n-C16:0, periplasm) | ATP [cytosol] + H2O [cytosol] + Phosphatidylglycerophosphate (dihexadecanoyl, n-C16:0) [cytosol] → ADP [cytosol] + H+ [cytosol] + Phosphate [cytosol] + Phosphatidylglycerophosphate (dihexadecanoyl, n-C16:0) [periplasm] | several | - | WP_075938543.1 or WP_075938566.1 or WP_075938772.1 | -
Phosphatidylglycerophosphate transport via ABC system (n-C16:1, periplasm) | ATP [cytosol] + H2O [cytosol] + Phosphatidylglycerophosphate (dihexadec-9-enoyl, n-C16:1) [cytosol] → ADP [cytosol] + H+ [cytosol] + Phosphate [cytosol] + Phosphatidylglycerophosphate (dihexadec-9-enoyl, n-C16:1) [periplasm] | several | - | WP_075938543.1 or WP_075938566.1 or WP_075938772.1 | -
Phosphatidylglycerophosphate transport via ABC system (n-C18:0, periplasm) | ATP [cytosol] + H2O [cytosol] + Phosphatidylglycerophosphate (dioctadecanoyl, n-C18:0) [cytosol] → ADP [cytosol] + H+ [cytosol] + Phosphate [cytosol] + Phosphatidylglycerophosphate (dioctadecanoyl, n-C18:0) [periplasm] | several | - | WP_075938543.1 or WP_075938566.1 or WP_075938772.1 | -
Phosphatidylglycerophosphate transport via ABC system (n-C18:1, periplasm) | ATP [cytosol] + H2O [cytosol] + Phosphatidylglycerophosphate (dioctadec-11-enoyl, n-C18:1) [cytosol] → ADP [cytosol] + H+ [cytosol] + Phosphate [cytosol] + Phosphatidylglycerophosphate (dioctadec-11-enoyl, n-C18:1) [periplasm] | several | - | WP_075938543.1 or WP_075938566.1 or WP_075938772.1 | -
Na+/Propionate symporter (periplasm) | Sodium [periplasm] + Propionate (n-C3:0) [periplasm] → Sodium [cytosol] + Propionate (n-C3:0) [cytosol] | several | - | WP_075939701.1 | -
L-proline reversible transport via proton symport (periplasm) | H+ [periplasm] + L-Proline [periplasm] ⇌ H+ [cytosol] + L-Proline [cytosol] | several | - | - | -
Na+/Proline-L symporter (periplasm) | Sodium [periplasm] + L-Proline [periplasm] → Sodium [cytosol] + L-Proline [cytosol] | several | - | WP_075939701.1 | -
Putrescine/ornithine antiporter (periplasm) | Ornithine [cytosol] + Putrescine [periplasm] ⇌ Putrescine [cytosol] + Ornithine [periplasm] | several | - | WP_083631646.1 | -
Putrescine transport in via proton symport | H+ [periplasm] + Putrescine [periplasm] → H+ [cytosol] + Putrescine [cytosol] | several | - | WP_075939073.1 or WP_083631646.1 | -
L-serine reversible transport via proton symport (periplasm) | H+ [periplasm] + L-Serine [periplasm] ⇌ H+ [cytosol] + L-Serine [cytosol] | several | - | - | -
L-serine via sodium symport (periplasm) | Sodium [periplasm] + L-Serine [periplasm] → Sodium [cytosol] + L-Serine [cytosol] | several | - | WP_075938869.1 | -
L-threonine reversible transport via proton symport (periplasm) | H+ [periplasm] + L-Threonine [periplasm] ⇌ H+ [cytosol] + L-Threonine [cytosol] | several | - | - | -
L-threonine  via sodium symport (periplasm) | Sodium [periplasm] + L-Threonine [periplasm] → Sodium [cytosol] + L-Threonine [cytosol] | several | - | WP_075938869.1 | -
Uracil transport in via proton symport (periplasm) | H+ [periplasm] + Uracil [periplasm] → H+ [cytosol] + Uracil [cytosol] | several | - | WP_075939232.1 | -
Arsenate reversible transport via symport (periplasm) | H+ [periplasm] + Arsenate [periplasm] ⇌ Arsenate [cytosol] + H+ [cytosol] | several | - | WP_075938903.1 | -
Arsenate transporter via sodium antiport (periplasm) | Arsenate [cytosol] + Sodium [periplasm] → Sodium [cytosol] + Arsenate [periplasm] | several | - | WP_075939481.1 | -
Glutathione export via ABC system (cytoplasm to periplasm) | ATP [cytosol] + Reduced glutathione [cytosol] + H2O [cytosol] → ADP [cytosol] + H+ [cytosol] + Phosphate [cytosol] + Reduced glutathione [periplasm] | several | - | WP_075938772.1 | -
Reduced glutathione via ABC system (periplasm) | ATP [cytosol] + H2O [cytosol] + Reduced glutathione [periplasm] → ADP [cytosol] + Reduced glutathione [cytosol] + H+ [cytosol] + Phosphate [cytosol] | several | - | - | -

Genes: WP_075939217.1, WP_075939365.1, WP_075938689.1, WP_075939206.1, WP_075939481.1, WP_075938903.1, WP_075939332.1, WP_075938982.1, WP_075939440.1, WP_083631675.1, WP_075939207.1, WP_075939208.1, WP_075938705.1, WP_083631607.1, WP_075939491.1, WP_075938772.1, WP_075938620.1, WP_075938621.1, WP_075938543.1, WP_075938566.1, WP_075939282.1, WP_075939701.1, WP_083631646.1, WP_075939073.1, WP_075938869.1, WP_075939232.1